IMP biosynthesis via de novo pathway in Parapontixanthobacter aurantiacus

Class: Purine metabolism. Proteins placed by automatic annotation (unreviewed entries).

Sub-pathway: IMP from 5-formamido-1-(5-phospho-D-ribosyl)imidazole-4-carboxamide
Step 1 of 1: IMP cyclohydrolase (EC 3.5.4.10); phosphoribosylaminoimidazolecarboxamide formyltransferase (EC 2.1.2.3). Genes: purH (GRI38_08450, A0A844ZFY5)
  IMP + H2O = 5-formamido-1-(5-phospho-D-ribosyl)imidazole-4-carboxamide [RHEA:18445]
  (6R)-10-formyltetrahydrofolate + 5-amino-1-(5-phospho-beta-D-ribosyl)imidazole-4-carboxamide = 5-formamido-1-(5-phospho-D-ribosyl)imidazole-4-carboxamide + (6S)-5,6,7,8-tetrahydrofolate [RHEA:22192]

Sub-pathway: N(1)-(5-phospho-D-ribosyl)glycinamide from 5-phospho-alpha-D-ribose 1-diphosphate
Step 1 of 2: amidophosphoribosyltransferase (EC 2.4.2.14). Genes: purF (GRI38_05290, A0A844ZI98)
  5-phospho-beta-D-ribosylamine + L-glutamate + diphosphate = 5-phospho-alpha-D-ribose 1-diphosphate + L-glutamine + H2O [RHEA:14905]
Step 2 of 2: phosphoribosylamine--glycine ligase (EC 6.3.4.13). Genes: purD (GRI38_12775, A0A844ZI23)
  5-phospho-beta-D-ribosylamine + glycine + ATP = N(1)-(5-phospho-beta-D-ribosyl)glycinamide + ADP + phosphate + H(+) [RHEA:17453]

Sub-pathway: N(2)-formyl-N(1)-(5-phospho-D-ribosyl)glycinamide from N(1)-(5-phospho-D-ribosyl)glycinamide (10-formyl THF route)
Step 1 of 1: phosphoribosylglycinamide formyltransferase 1 (EC 2.1.2.2). Genes: purN (GRI38_06820, A0A844ZEQ5)
  N(1)-(5-phospho-beta-D-ribosyl)glycinamide + (6R)-10-formyltetrahydrofolate = N(2)-formyl-N(1)-(5-phospho-beta-D-ribosyl)glycinamide + (6S)-5,6,7,8-tetrahydrofolate + H(+) [RHEA:15053]

Sub-pathway: 5-amino-1-(5-phospho-D-ribosyl)imidazole from N(2)-formyl-N(1)-(5-phospho-D-ribosyl)glycinamide
Step 1 of 2: phosphoribosylformylglycinamidine synthase (EC 6.3.5.3). Genes: purS (GRI38_02050, A0A844ZCC8), purL (GRI38_04035, A0A844ZD44)
  N(2)-formyl-N(1)-(5-phospho-beta-D-ribosyl)glycinamide + L-glutamine + ATP + H2O = 2-formamido-N(1)-(5-O-phospho-beta-D-ribosyl)acetamidine + L-glutamate + ADP + phosphate + H(+) [RHEA:17129]
Step 1 of 2: phosphoribosylformylglycinamidine synthase (EC 6.3.5.3); glutaminase (EC 3.5.1.2). Genes: purQ (GRI38_02045, A0A844ZA83)
  N(2)-formyl-N(1)-(5-phospho-beta-D-ribosyl)glycinamide + L-glutamine + ATP + H2O = 2-formamido-N(1)-(5-O-phospho-beta-D-ribosyl)acetamidine + L-glutamate + ADP + phosphate + H(+) [RHEA:17129]
  L-glutamine + H2O = L-glutamate + NH4(+) [RHEA:15889]
Step 2 of 2: phosphoribosylformylglycinamidine cyclo-ligase (EC 6.3.3.1). Genes: purM (GRI38_06815, A0A844ZET4)
  2-formamido-N(1)-(5-O-phospho-beta-D-ribosyl)acetamidine + ATP = 5-amino-1-(5-phospho-beta-D-ribosyl)imidazole + ADP + phosphate + H(+) [RHEA:23032]

Sub-pathway: 5-amino-1-(5-phospho-D-ribosyl)imidazole-4-carboxylate from 5-amino-1-(5-phospho-D-ribosyl)imidazole (N5-CAIR route)
Step 1 of 2: 5-(carboxyamino)imidazole ribonucleotide synthase (EC 6.3.4.18). Genes: purK (GRI38_11965, A0A844ZIE0)
  5-amino-1-(5-phospho-beta-D-ribosyl)imidazole + hydrogencarbonate + ATP = 5-carboxyamino-1-(5-phospho-D-ribosyl)imidazole + ADP + phosphate + 2 H(+) [RHEA:19317]
Step 2 of 2: 5-(carboxyamino)imidazole ribonucleotide mutase (EC 5.4.99.18). Genes: purE (GRI38_11960, A0A844ZM55)
  5-carboxyamino-1-(5-phospho-D-ribosyl)imidazole + H(+) = 5-amino-1-(5-phospho-D-ribosyl)imidazole-4-carboxylate [RHEA:13193]

Sub-pathway: 5-amino-1-(5-phospho-D-ribosyl)imidazole-4-carboxamide from 5-amino-1-(5-phospho-D-ribosyl)imidazole-4-carboxylate
Step 1 of 2: phosphoribosylaminoimidazolesuccinocarboxamide synthase (EC 6.3.2.6). Genes: purC (GRI38_02060, A0A844ZAJ7)
  5-amino-1-(5-phospho-D-ribosyl)imidazole-4-carboxylate + L-aspartate + ATP = (2S)-2-[5-amino-1-(5-phospho-beta-D-ribosyl)imidazole-4-carboxamido]succinate + ADP + phosphate + 2 H(+) [RHEA:22628]
Step 2 of 2: adenylosuccinate lyase (EC 4.3.2.2). Genes: GRI38_05675 (A0A844ZC88)
  N(6)-(1,2-dicarboxyethyl)-AMP = fumarate + AMP [RHEA:16853]
  (2S)-2-[5-amino-1-(5-phospho-beta-D-ribosyl)imidazole-4-carboxamido]succinate = 5-amino-1-(5-phospho-beta-D-ribosyl)imidazole-4-carboxamide + fumarate [RHEA:23920]
